# Protein homeostasis > proteolysis > cysteine-type peptidase activities > C2-class calcium-activated protease (Phytocalpain)

Organism: Trochodendron aralioides
Source: MapMan bin assignment (PLAZA 5.0)

Genes assigned to this bin (2):
- TAR623G0218
- TAR369G0007

Identifier: 19.4.1.2
Parent bin: Protein homeostasis > proteolysis > cysteine-type peptidase activities
